Organism: Salinibacterium xinjiangense. Proteins placed by automatic annotation (unreviewed entries).

Member: alpha,alpha-trehalose-phosphate synthase (UDP-forming) (EC 2.4.1.15). Genes: SAMN06296378_0523 (A0A2C8YRL4)
  D-glucose 6-phosphate + UDP-alpha-D-glucose = alpha,alpha-trehalose 6-phosphate + UDP + H(+) [RHEA:18889]
Member: trehalose-phosphatase (EC 3.1.3.12). Genes: SAMN06296378_0524 (A0A2C8YRM8)
  alpha,alpha-trehalose 6-phosphate + H2O = alpha,alpha-trehalose + phosphate [RHEA:23420]
Other members. Genes: SAMN06296378_2272 (A0A2C8ZX01)

Pathway: trehalose biosynthesis (glycan biosynthesis) in Salinibacterium xinjiangense.
